Pathway: Inositol phosphate metabolism - Pseudomonas viridinivis
KEGG pathway pvii00562
Organism: Pseudomonas viridinivis (Prokaryotes > Bacteria > other Gammaproteobacteria > Pseudomonas)
Genes are placed on KEGG's reference pathway by orthology. The organism may not use every step.
Only part of this genome's gene assignments is listed here.
Class: Metabolism > Carbohydrate metabolism

[Reactions]
* 1D-myo-Inositol 3-phosphate => myo-Inositol. 1D-myo-Inositol 3-phosphate + H2O <=> myo-Inositol + Orthophosphate (R01187, EC 3.1.3.25). Catalysed by myo-inositol-1(or 4)-monophosphatase: suhB (AABC73_06195).
* Inositol 1-phosphate => myo-Inositol. Inositol 1-phosphate + H2O <=> myo-Inositol + Orthophosphate (R01185, EC 3.1.3.25). Catalysed by myo-inositol-1(or 4)-monophosphatase: suhB.
* Glycerone phosphate => D-Glyceraldehyde 3-phosphate. D-Glyceraldehyde 3-phosphate <=> Glycerone phosphate (R01015, EC 5.3.1.1). Catalysed by triosephosphate isomerase (TIM): tpiA (AABC73_04535).
* myo-Inositol 4-phosphate => myo-Inositol. myo-Inositol 4-phosphate + H2O <=> myo-Inositol + Orthophosphate (R01186, EC 3.1.3.25). Catalysed by myo-inositol-1(or 4)-monophosphatase: suhB.
